Organism: Lophotis ruficrista. Proteins placed by automatic annotation (unreviewed entries).

Sub-pathway: GMP from XMP (L-Gln route)
Step 1 of 1: GMP synthase (glutamine-hydrolyzing) (EC 6.3.5.2). Genes: Gmps (LOPRUF_R00993, A0A7K8KEI7)
  XMP + L-glutamine + ATP + H2O = GMP + L-glutamate + AMP + diphosphate + 2 H(+) [RHEA:11680]

Pathway: GMP biosynthesis (purine metabolism) in Lophotis ruficrista.
